IMP biosynthesis via salvage pathway in Lactobacillus iners DSM 13335

Class: Purine metabolism. Proteins placed by automatic annotation (unreviewed entries).

Sub-pathway: IMP from hypoxanthine
Step 1 of 1: hypoxanthine phosphoribosyltransferase (EC 2.4.2.8). Genes: hpt (HMPREF0520_0007, C8PA87)
  GMP + diphosphate = guanine + 5-phospho-alpha-D-ribose 1-diphosphate [RHEA:25424]
  IMP + diphosphate = hypoxanthine + 5-phospho-alpha-D-ribose 1-diphosphate [RHEA:17973]
